Organism: Caldisericum exile AZM16c01. Proteins placed by automatic annotation (unreviewed entries).

Member: molybdopterin molybdotransferase (EC 2.10.1.1). Genes: CSE_07740 (A0A7U6JG18), moeA (CSE_08510, A0A7U6JGW7)
  adenylyl-molybdopterin + molybdate = Mo-molybdopterin + AMP + H(+) [RHEA:35047]
Member: GTP 3',8-cyclase (EC 4.1.99.22). Genes: moaA (CSE_11510, A0A7U6JH31)
  GTP + AH2 + S-adenosyl-L-methionine = (8S)-3',8-cyclo-7,8-dihydroguanosine 5'-triphosphate + 5'-deoxyadenosine + L-methionine + A + H(+) [RHEA:49576]
Member: cyclic pyranopterin monophosphate synthase (EC 4.6.1.17). Genes: moaC (CSE_11500, A0A7U6JF03)
  (8S)-3',8-cyclo-7,8-dihydroguanosine 5'-triphosphate = cyclic pyranopterin phosphate + diphosphate [RHEA:49580]
Other members. Genes: CSE_03500 (A0A7U6GDQ7), CSE_04510 (A0A7U6GE04), CSE_02200 (A0A7U6JE46)

Pathway: molybdopterin biosynthesis (cofactor biosynthesis) in Caldisericum exile AZM16c01.
